Organism: Gimesia algae. Proteins placed by automatic annotation (unreviewed entries).

Sub-pathway: (S)-tetrahydrodipicolinate from L-aspartate
Step 1 of 4: aspartate kinase (EC 2.7.2.4). Genes: lysC (Pan161_10280, A0A517V8T3), yclM (Pan161_17150, A0A517VAP2)
  L-aspartate + ATP = 4-phospho-L-aspartate + ADP [RHEA:23776]
Step 2 of 4: aspartate-semialdehyde dehydrogenase (EC 1.2.1.11). Genes: asd (Pan161_12150, A0A517V9B1)
  L-aspartate 4-semialdehyde + phosphate + NADP(+) = 4-phospho-L-aspartate + NADPH + H(+) [RHEA:24284]
Step 3 of 4: 4-hydroxy-tetrahydrodipicolinate synthase (EC 4.3.3.7). Genes: dapA_1 (Pan161_05510, A0A517V7G5)
  L-aspartate 4-semialdehyde + pyruvate = (2S,4S)-4-hydroxy-2,3,4,5-tetrahydrodipicolinate + H2O + H(+) [RHEA:34171]
Step 4 of 4: 4-hydroxy-tetrahydrodipicolinate reductase (EC 1.17.1.8). Genes: dapB (Pan161_29800, A0A517VE94)
  (S)-2,3,4,5-tetrahydrodipicolinate + NAD(+) + H2O = (2S,4S)-4-hydroxy-2,3,4,5-tetrahydrodipicolinate + NADH + H(+) [RHEA:35323]
  (S)-2,3,4,5-tetrahydrodipicolinate + NADP(+) + H2O = (2S,4S)-4-hydroxy-2,3,4,5-tetrahydrodipicolinate + NADPH + H(+) [RHEA:35331]

Sub-pathway: LL-2,6-diaminopimelate from (S)-tetrahydrodipicolinate (aminotransferase route)
Step 1 of 1: LL-diaminopimelate aminotransferase (EC 2.6.1.83). Genes: dapL (Pan161_62430, A0A517VNE3)
  (2S,6S)-2,6-diaminopimelate + 2-oxoglutarate = (S)-2,3,4,5-tetrahydrodipicolinate + L-glutamate + H2O + H(+) [RHEA:23988]

Sub-pathway: DL-2,6-diaminopimelate from LL-2,6-diaminopimelate
Step 1 of 1: diaminopimelate epimerase (EC 5.1.1.7). Genes: dapF (Pan161_57440, A0A517VM06)
  (2S,6S)-2,6-diaminopimelate = meso-2,6-diaminopimelate [RHEA:15393]

Sub-pathway: L-lysine from DL-2,6-diaminopimelate
Step 1 of 1: diaminopimelate decarboxylase (EC 4.1.1.20). Genes: lysA_2 (Pan161_12160, A0A517V998)
  meso-2,6-diaminopimelate + H(+) = L-lysine + CO2 [RHEA:15101]

Pathway: L-lysine biosynthesis via DAP pathway (amino-acid biosynthesis) in Gimesia algae.
